Phosphatidylinositol phosphate biosynthesis in Luteipulveratus halotolerans

Class: Phospholipid metabolism. Proteins placed by automatic annotation (unreviewed entries).

Member. Genes: VV01_08450 (A0A0L6CHU6)
  1,2-di-(9Z-octadecenoyl)-sn-glycero-3-cytidine-5'-diphosphate + 1D-myo-inositol 3-phosphate = 1,2-di-(9Z-octadecenoyl)-sn-glycero-3-phospho-(1D-myo-inositol-3-phosphate) + CMP + H(+) [RHEA:61216]
  a CDP-1,2-diacyl-sn-glycerol + 1D-myo-inositol 3-phosphate = a 1,2-diacyl-sn-glycero-3-phospho-(1D-myo-inositol-3-phosphate) + CMP + H(+) [RHEA:60504]
